Oxidative Phosphorylation in Halomonas zincidurans B6
Subsystem of EMBL GEMs Halomonas zincidurans B6, a genome-scale metabolic model of Halomonas zincidurans B6. It holds 33 reactions and 51 genes.
The model file names no subsystems; reactions are grouped by the subsystem or pathway that their identifiers have in BiGG, VMH, KEGG or MetaCyc, so a group may be only a fragment of its pathway.

reaction | equation | compartment | EC | gene rule | PMID
ATPS4rpp: ATP synthase (four protons for one ATP) (periplasm) | ADP [cytosol] + Phosphate [cytosol] + 4 H+ [periplasm] → ATP [cytosol] + 3 H+ [cytosol] + H2O [cytosol] | several | 3.6.3.14 | WP_011508579.1 and WP_031384965.1 and WP_031384966.1 and WP_031384967.1 and WP_031384968.1 and WP_031384969.1 and WP_031384970.1 and WP_031384971.1 | -
CYTBDpp: Cytochrome oxidase bd (ubiquinol-8: 2 protons) (periplasm) | 2 H+ [cytosol] + 0.5 O2 [cytosol] + Ubiquinol-8 [cytosol] → H2O [cytosol] + Ubiquinone-8 [cytosol] + 2 H+ [periplasm] | several | - | WP_031383226.1 and WP_031383369.1 | -
CYTBO3: Cytochrome oxidase bo3 (ubiquinol-8: 2.5 protons) | 2.5 H+ [cytosol] + 0.5 O2 [cytosol] + Ubiquinol-8 [cytosol] → H2O [cytosol] + Ubiquinone-8 [cytosol] + 2.5 H+ [extracellular space] | several | - | WP_031384265.1 and WP_031384266.1 and WP_031384267.1 and WP_031384268.1 | -
CYTBO3_4pp: Cytochrome oxidase bo3 (ubiquinol-8: 4 protons) (periplasm) | 4 H+ [cytosol] + 0.5 O2 [cytosol] + Ubiquinol-8 [cytosol] → H2O [cytosol] + Ubiquinone-8 [cytosol] + 4 H+ [periplasm] | several | - | WP_031384265.1 and WP_031384266.1 and WP_031384267.1 and WP_031384268.1 | -
G3PD5: Glycerol-3-phosphate dehydrogenase (ubiquinone-8) | Glycerol 3-phosphate + Ubiquinone-8 → Dihydroxyacetone phosphate + Ubiquinol-8 | cytosol | - | WP_031383821.1 | -
L_LACD2: L-Lactate dehydrogenase (ubiquinone) | L-Lactate + Ubiquinone-8 → Pyruvate + Ubiquinol-8 | cytosol | 1.1.2.3 | WP_031384068.1 or WP_031384796.1 | -
NADH16: NADH dehydrogenase (ubiquinone-8 & 3 protons) | 4 H+ [cytosol] + Nicotinamide adenine dinucleotide - reduced [cytosol] + Ubiquinone-8 [cytosol] → Nicotinamide adenine dinucleotide [cytosol] + Ubiquinol-8 [cytosol] + 3 H+ [extracellular space] | several | 1.6.5.3 | WP_031384923.1 and WP_031384924.1 and WP_031384925.1 and WP_031384926.1 and WP_031384927.1 and WP_031384929.1 and WP_031384930.1 and WP_031384931.1 and WP_031384932.1 and WP_031384933.1 and WP_031384934.1 and WP_031384935.1 and WP_084173612.1 | -
NADH16pp: NADH dehydrogenase (ubiquinone-8 & 3 protons) (periplasm) | 4 H+ [cytosol] + Nicotinamide adenine dinucleotide - reduced [cytosol] + Ubiquinone-8 [cytosol] → Nicotinamide adenine dinucleotide [cytosol] + Ubiquinol-8 [cytosol] + 3 H+ [periplasm] | several | 1.6.5.3 | WP_031384923.1 and WP_031384924.1 and WP_031384925.1 and WP_031384926.1 and WP_031384927.1 and WP_031384929.1 and WP_031384930.1 and WP_031384931.1 and WP_031384932.1 and WP_031384933.1 and WP_031384934.1 and WP_031384935.1 and WP_084173612.1 | -
NADH5: NADH dehydrogenase (ubiquinone-8 ) | H+ + Nicotinamide adenine dinucleotide - reduced + Ubiquinone-8 → Nicotinamide adenine dinucleotide + Ubiquinol-8 | cytosol | - | WP_031384426.1 | -
NADPHQR2: NADPH Quinone Reductase (Ubiquinone-8) | H+ + Nicotinamide adenine dinucleotide phosphate - reduced + Ubiquinone-8 → Nicotinamide adenine dinucleotide phosphate + Ubiquinol-8 | cytosol | - | WP_031383875.1 | -
NADTRHD: NAD transhydrogenase | Nicotinamide adenine dinucleotide + Nicotinamide adenine dinucleotide phosphate - reduced → Nicotinamide adenine dinucleotide - reduced + Nicotinamide adenine dinucleotide phosphate | cytosol | 1.6.1.3 | WP_031383925.1 or (WP_031384480.1 and WP_031384481.1) | -
NO3R1: Nitrate reductase (Ubiquinol-8) | 2 H+ [cytosol] + Nitrate [cytosol] + Ubiquinol-8 [cytosol] → H2O [cytosol] + Nitrite [cytosol] + Ubiquinone-8 [cytosol] + 2 H+ [extracellular space] | several | - | WP_031383378.1 and WP_031383379.1 and WP_031383386.1 and WP_035575194.1 | -
NTRIR2x: Nitrite Reductase (NADH) | 5 H+ + 3 Nicotinamide adenine dinucleotide - reduced + Nitrite → 2 H2O + 3 Nicotinamide adenine dinucleotide + Ammonium | cytosol | 1.7.1.4 | WP_031382739.1 and WP_031382740.1 | -
NO3R1pp: Nitrate reductase (Ubiquinol-8) (periplasm) | 2 H+ [cytosol] + Nitrate [cytosol] + Ubiquinol-8 [cytosol] → H2O [cytosol] + Nitrite [cytosol] + Ubiquinone-8 [cytosol] + 2 H+ [periplasm] | several | - | WP_031383378.1 and WP_031383379.1 and WP_031383386.1 and WP_035575194.1 | -
QRr | H+ + Nicotinamide adenine dinucleotide phosphate - reduced + Ubiquinone → Nicotinamide adenine dinucleotide phosphate + Ubiquinol | cytosol | - | WP_031384745.1 | -
SUCDi: Succinate dehydrogenase (irreversible) | Ubiquinone-8 + Succinate → Fumarate + Ubiquinol-8 | cytosol | - | WP_031384400.1 and WP_031384401.1 and WP_031384402.1 and WP_031384403.1 | -
THD2: NAD(P) transhydrogenase | Nicotinamide adenine dinucleotide - reduced [cytosol] + Nicotinamide adenine dinucleotide phosphate [cytosol] + 2 H+ [extracellular space] → 2 H+ [cytosol] + Nicotinamide adenine dinucleotide [cytosol] + Nicotinamide adenine dinucleotide phosphate - reduced [cytosol] | several | 1.6.1.1 | WP_031384480.1 and WP_031384481.1 | -
THD2pp: NAD(P) transhydrogenase (periplasm) | Nicotinamide adenine dinucleotide - reduced [cytosol] + Nicotinamide adenine dinucleotide phosphate [cytosol] + 2 H+ [periplasm] → 2 H+ [cytosol] + Nicotinamide adenine dinucleotide [cytosol] + Nicotinamide adenine dinucleotide phosphate - reduced [cytosol] | several | 1.6.1.1 | WP_031384480.1 and WP_031384481.1 | -
TRDR: Thioredoxin reductase (NADPH) | H+ + Nicotinamide adenine dinucleotide phosphate - reduced + Oxidized thioredoxin → Nicotinamide adenine dinucleotide phosphate + Reduced thioredoxin | cytosol | 1.8.1.9 | WP_031384656.1 or WP_031384737.1 or WP_084173538.1 or (WP_031383022.1 and WP_031384656.1) or (WP_031384656.1 and WP_031384737.1) | -
DMSOR2pp: Dimethyl sulfoxide reductase (Demethylmenaquinol 8) (periplasm) | 2-Demethylmenaquinol 8 [cytosol] + Dimethyl sulfoxide [periplasm] → 2-Demethylmenaquinone 8 [cytosol] + Dimethyl sulfide [periplasm] + H2O [periplasm] | several | - | - | -
NADH18pp: NADH dehydrogenase (demethylmenaquinone-8 & 3 protons) (periplasm) | 2-Demethylmenaquinone 8 [cytosol] + 4 H+ [cytosol] + Nicotinamide adenine dinucleotide - reduced [cytosol] → 2-Demethylmenaquinol 8 [cytosol] + Nicotinamide adenine dinucleotide [cytosol] + 3 H+ [periplasm] | several | 1.6.5.3 | WP_031384923.1 and WP_031384924.1 and WP_031384925.1 and WP_031384926.1 and WP_031384927.1 and WP_031384929.1 and WP_031384930.1 and WP_031384931.1 and WP_031384932.1 and WP_031384933.1 and WP_031384934.1 and WP_031384935.1 and WP_084173612.1 | -
TETDHpp2: Tetrathionate Dehydrogenase Demethylmenaquinol 8 periplasm | 2-Demethylmenaquinol 8 [cytosol] + Tetrathionate [periplasm] → 2-Demethylmenaquinone 8 [cytosol] + 2 H+ [periplasm] + 2 Thiosulfate [periplasm] | several | - | - | -
NADH8: NADH dehydrogenase (demethylmenaquinone-8 & 2.8 protons) | 2-Demethylmenaquinone 8 [cytosol] + 3.8 H+ [cytosol] + Nicotinamide adenine dinucleotide - reduced [cytosol] → 2-Demethylmenaquinol 8 [cytosol] + Nicotinamide adenine dinucleotide [cytosol] + 2.8 H+ [extracellular space] | several | 1.6.5.3 | WP_031384923.1 and WP_031384924.1 and WP_031384925.1 and WP_031384926.1 and WP_031384927.1 and WP_031384929.1 and WP_031384930.1 and WP_031384931.1 and WP_031384932.1 and WP_031384933.1 and WP_031384934.1 and WP_031384935.1 and WP_084173612.1 | -
TMAOR2e: Trimethylamine N-oxide reductase (demethylmenaquinol 8) | 2-Demethylmenaquinol 8 [cytosol] + H+ [extracellular space] + Trimethylamine N-oxide [extracellular space] → 2-Demethylmenaquinone 8 [cytosol] + H2O [extracellular space] + Trimethylamine [extracellular space] | several | - | - | -
NADH9: NADH dehydrogenase (demethylmenaquinone-8 & 0 protons) | 2-Demethylmenaquinone 8 + H+ + Nicotinamide adenine dinucleotide - reduced → 2-Demethylmenaquinol 8 + Nicotinamide adenine dinucleotide | cytosol | - | WP_031384426.1 | -
TMAOR2pp: Trimethylamine N-oxide reductase (demethylmenaquinol 8) (periplasm) | 2-Demethylmenaquinol 8 [cytosol] + H+ [periplasm] + Trimethylamine N-oxide [periplasm] → 2-Demethylmenaquinone 8 [cytosol] + H2O [periplasm] + Trimethylamine [periplasm] | several | - | - | -
L_LACD3: L-Lactate dehydrogenase (menaquinone) | L-Lactate + Menaquinone 8 → Menaquinol 8 + Pyruvate | cytosol | 1.1.2.3 | WP_031384068.1 or WP_031384796.1 | -
NO3R2: Nitrate reductase (Menaquinol-8) | 2 H+ [cytosol] + Menaquinol 8 [cytosol] + Nitrate [cytosol] → H2O [cytosol] + Menaquinone 8 [cytosol] + Nitrite [cytosol] + 2 H+ [extracellular space] | several | - | WP_031383378.1 and WP_031383379.1 and WP_031383386.1 and WP_035575194.1 | -
NADH10: NADH dehydrogenase (menaquinone-8 & 0 protons) | H+ + Menaquinone 8 + Nicotinamide adenine dinucleotide - reduced → Menaquinol 8 + Nicotinamide adenine dinucleotide | cytosol | - | WP_031382889.1 or WP_031384426.1 | -
NO3R2pp: Nitrate reductase (Menaquinol-8) (periplasm) | 2 H+ [cytosol] + Menaquinol 8 [cytosol] + Nitrate [cytosol] → H2O [cytosol] + Menaquinone 8 [cytosol] + Nitrite [cytosol] + 2 H+ [periplasm] | several | - | WP_031383378.1 and WP_031383379.1 and WP_031383386.1 and WP_035575194.1 | -
NADH17pp: NADH dehydrogenase (menaquinone-8 & 3 protons) (periplasm) | 4 H+ [cytosol] + Menaquinone 8 [cytosol] + Nicotinamide adenine dinucleotide - reduced [cytosol] → Menaquinol 8 [cytosol] + Nicotinamide adenine dinucleotide [cytosol] + 3 H+ [periplasm] | several | 1.6.5.3 | WP_031384923.1 and WP_031384924.1 and WP_031384925.1 and WP_031384926.1 and WP_031384927.1 and WP_031384929.1 and WP_031384930.1 and WP_031384931.1 and WP_031384932.1 and WP_031384933.1 and WP_031384934.1 and WP_031384935.1 and WP_084173612.1 | -
NADH7: NADH dehydrogenase (menaquinone-8 & 2 protons) | 3 H+ [cytosol] + Menaquinone 8 [cytosol] + Nicotinamide adenine dinucleotide - reduced [cytosol] → Menaquinol 8 [cytosol] + Nicotinamide adenine dinucleotide [cytosol] + 2 H+ [extracellular space] | several | 1.6.5.3 | WP_031384923.1 and WP_031384924.1 and WP_031384925.1 and WP_031384926.1 and WP_031384927.1 and WP_031384929.1 and WP_031384930.1 and WP_031384931.1 and WP_031384932.1 and WP_031384933.1 and WP_031384934.1 and WP_031384935.1 and WP_084173612.1 | -
NADPHQR3: NADPH Quinone Reductase (Menaquinone-8) | H+ + Menaquinone 8 + Nicotinamide adenine dinucleotide phosphate - reduced → Menaquinol 8 + Nicotinamide adenine dinucleotide phosphate | cytosol | - | WP_031382889.1 | -